CTP biosynthesis via de novo pathway in Pontivivens marinum

Class: Pyrimidine metabolism. Proteins placed by automatic annotation (unreviewed entries).

Sub-pathway: UDP from UMP (UMPK route)
Step 1 of 1: UMP kinase (EC 2.7.4.22). Genes: pyrH (SAMN06273572_102272, A0A2C9CQZ5)
  UMP + ATP = UDP + ADP [RHEA:24400]

Sub-pathway: CTP from UDP
Step 2 of 2: CTP synthase (glutamine hydrolyzing) (EC 6.3.4.2). Genes: pyrG (SAMN06273572_104227, A0A2C9CTG9)
  UTP + L-glutamine + ATP + H2O = CTP + L-glutamate + ADP + phosphate + 2 H(+) [RHEA:26426]
  L-glutamine + H2O = L-glutamate + NH4(+) [RHEA:15889]
  UTP + NH4(+) + ATP = CTP + ADP + phosphate + 2 H(+) [RHEA:16597]
